Protein ubiquitination in Saccharomycodes ludwigii

Class: Protein modification. Proteins placed by automatic annotation (unreviewed entries).

Other members. Genes: SCODWIG_00126 (A0A376B107), SCODWIG_00300 (A0A376B1N8), SCODWIG_00586 (A0A376B2A7), SCODWIG_00585 (A0A376B2W9), SCODWIG_00391 (A0A376B3C6), SCODWIG_00982 (A0A376B3J4), SCODWIG_01196 (A0A376B416), SCODWIG_01468 (A0A376B4T7), SCODWIG_00961 (A0A376B4Z3), SCODWIG_01750 (A0A376B603), SCODWIG_02014 (A0A376B6E3), SCODWIG_02952 (A0A376B994), SCODWIG_03456 (A0A376BAI5), SCODWIG_03583 (A0A376BAY0), SCODWIG_03111 (A0A376BB21)
